# RNA processing > RNA 3'-end processing > mRNA polyadenylation > Cleavage Stimulatory Factor (CstF) complex

Organism: Eragrostis curvula
Source: MapMan bin assignment (PLAZA 5.0)

RNA processing > RNA 3'-end processing > mRNA polyadenylation > Cleavage Stimulatory Factor (CstF) complex > component CstF77/Rna14 (2):
EJB05_16353, EJB05_16362

RNA processing > RNA 3'-end processing > mRNA polyadenylation > Cleavage Stimulatory Factor (CstF) complex > component CstF64/Rna15 (2):
EJB05_29036, EJB05_53152

RNA processing > RNA 3'-end processing > mRNA polyadenylation > Cleavage Stimulatory Factor (CstF) complex > component CstF50 (1):
EJB05_04441

RNA processing > RNA 3'-end processing > mRNA polyadenylation > Cleavage Stimulatory Factor (CstF) complex > component ESP1 (1):
EJB05_36847

Identifier: 16.3.1.3
Parent bin: RNA processing > RNA 3'-end processing > mRNA polyadenylation
Child terms with annotated genes: RNA processing > RNA 3'-end processing > mRNA polyadenylation > Cleavage Stimulatory Factor (CstF) complex > component CstF77/Rna14 (2); RNA processing > RNA 3'-end processing > mRNA polyadenylation > Cleavage Stimulatory Factor (CstF) complex > component CstF64/Rna15 (2); RNA processing > RNA 3'-end processing > mRNA polyadenylation > Cleavage Stimulatory Factor (CstF) complex > component CstF50 (1); RNA processing > RNA 3'-end processing > mRNA polyadenylation > Cleavage Stimulatory Factor (CstF) complex > component ESP1 (1)
